Organism: Zoysia japonica ssp. nagirizaki
Source: MapMan bin assignment (PLAZA 5.0)

Cohesin regulator complex (3):
Zjn_sc00027.1.g00710.1.sm.mk, Zjn_sc00010.1.g02120.1.sm.mkhc, Zjn_sc00096.1.g00990.1.sm.mkhc

Cohesin loading (2):
Zjn_sc00162.1.g00390.1.am.mkhc, Zjn_sc00006.1.g06380.1.sm.mkhc

Cohesin establishment (6):
Zjn_sc00017.1.g00690.1.sm.mkhc, Zjn_sc00086.1.g00620.1.sm.mkhc, Zjn_sc00206.1.g00260.1.sm.mkhc, Zjn_sc00056.1.g01500.1.am.mk, Zjn_sc00034.1.g05790.1.sm.mkhc, Zjn_sc00092.1.g01220.1.sm.mkhc

Cohesin dissociation (3):
Zjn_sc00017.1.g07880.1.am.mkhc, Zjn_sc00030.1.g01290.1.sm.mk, Zjn_sc00030.1.g01300.1.sm.mk

Spindle assembly checkpoint machinery (4):
Zjn_sc00009.1.g04740.1.am.mkhc, Zjn_sc00056.1.g00810.1.am.mk, Zjn_sc00028.1.g03430.1.sm.mk, Zjn_sc00045.1.g01660.1.am.mk

II spindle orientation (1):
Zjn_sc00045.1.g03340.1.am.mkhc

MapMan bin: Cell cycle organisation > mitosis and meiosis > sister chromatid separation
Identifier: 13.3.4
Parent bin: Cell cycle organisation > mitosis and meiosis
Child terms with annotated genes: Cell cycle organisation > mitosis and meiosis > sister chromatid separation > cohesin regulator complex (3); Cell cycle organisation > mitosis and meiosis > sister chromatid separation > cohesin loading (2); Cell cycle organisation > mitosis and meiosis > sister chromatid separation > cohesin establishment (6); Cell cycle organisation > mitosis and meiosis > sister chromatid separation > cohesin dissociation (3); Cell cycle organisation > mitosis and meiosis > sister chromatid separation > spindle assembly checkpoint machinery (4); Cell cycle organisation > mitosis and meiosis > sister chromatid separation > meiosis II spindle orientation (1)
